Organism: Oryza sativa ssp. japonica
Source: MapMan bin assignment (PLAZA 5.0)

Genes assigned to this bin (4):
- LOC4330267 (ASI1-immunoprecipitated protein 1)
- LOC4342857 (uncharacterized LOC4342857)
- LOC4337492 (ASI1-immunoprecipitated protein 1)
- LOC4346396 (ASI1-immunoprecipitated protein 1)

MapMan bin: Chromatin organisation > DNA methylation > RNA-independent DNA methylation > ASI1-AIPP1-EDM2 chromatin silencing regulator complex > component AIPP1/EDM3
Identifier: 12.5.2.5.2
Parent bin: Chromatin organisation > DNA methylation > RNA-independent DNA methylation > ASI1-AIPP1-EDM2 chromatin silencing regulator complex
